Tetrahydrofolate interconversion in Hyalella azteca

Class: One-carbon metabolism. Proteins placed by automatic annotation (unreviewed entries).

Member: glycine hydroxymethyltransferase (EC 2.1.2.1). Genes: LOC108668408 (A0A8B7NC05), LOC108676458 (A0A8B7P1P7)
  (6R)-5,10-methylene-5,6,7,8-tetrahydrofolate + glycine + H2O = (6S)-5,6,7,8-tetrahydrofolate + L-serine [RHEA:15481]
Member: methylenetetrahydrofolate reductase (NADPH) (EC 1.5.1.53); methylenetetrahydrofolate reductase [NAD(P)H] (EC 1.5.1.20). Genes: LOC108681433 (A0A8B7PIG8)
  (6S)-5-methyl-5,6,7,8-tetrahydrofolate + NADP(+) = (6R)-5,10-methylene-5,6,7,8-tetrahydrofolate + NADPH + H(+) [RHEA:19817]
Member: methenyltetrahydrofolate cyclohydrolase (EC 3.5.4.9); formate--tetrahydrofolate ligase (EC 6.3.4.3). Genes: LOC108670351 (A0A8B7NI38)
  (6R)-5,10-methenyltetrahydrofolate + H2O = (6R)-10-formyltetrahydrofolate + H(+) [RHEA:23700]
  (6S)-5,6,7,8-tetrahydrofolate + formate + ATP = (6R)-10-formyltetrahydrofolate + ADP + phosphate [RHEA:20221]
